Vitamin B6 metabolism - Flagellimonas sp. CMM7
KEGG pathway flb00750
Organism: Flagellimonas sp. CMM7 (Prokaryotes > Bacteria > Bacteroidota > Flagellimonas)
Derived from the reference map by orthology, which does not show that the pathway is active here.
Class: Metabolism > Metabolism of cofactors and vitamins

Reactions:
  2-Oxo-3-hydroxy-4-phosphobutanoate <=> O-Phospho-4-hydroxy-L-threonine. O-Phospho-4-hydroxy-L-threonine + 2-Oxoglutarate <=> 2-Oxo-3-hydroxy-4-phosphobutanoate + L-Glutamate (R05085, EC 2.6.1.52). Catalysed by phosphoserine aminotransferase: serC (LV704_18860).
  3-Amino-2-oxopropyl phosphate => Pyridoxine phosphate. 3-Amino-2-oxopropyl phosphate + 1-Deoxy-D-xylulose 5-phosphate <=> Pyridoxine phosphate + Orthophosphate + 2 H2O (R05838, EC 2.6.99.2). Catalysed by pyridoxine 5-phosphate synthase: LV704_04625.
  Pyridoxine phosphate => Pyridoxal phosphate. Pyridoxine phosphate + Oxygen <=> Hydrogen peroxide + Pyridoxal phosphate (R00278, EC 1.4.3.5). Catalysed by pyridoxamine 5'-phosphate oxidase: pdxH (LV704_01320).
  O-Phospho-4-hydroxy-L-threonine => 4-Hydroxy-L-threonine. O-Phospho-4-hydroxy-L-threonine + H2O <=> 4-Hydroxy-L-threonine + Orthophosphate (R05086, EC 4.2.3.1). Catalysed by threonine synthase: thrC (LV704_01210).
  Pyridoxine <=> Pyridoxal. Pyridoxine + Oxygen <=> Pyridoxal + Hydrogen peroxide (R01711, EC 1.4.3.5). Catalysed by pyridoxamine 5'-phosphate oxidase: pdxH.
  Pyridoxamine phosphate => Pyridoxal phosphate. Pyridoxamine phosphate + H2O + Oxygen <=> Pyridoxal phosphate + Ammonia + Hydrogen peroxide (R00277, EC 1.4.3.5). Catalysed by pyridoxamine 5'-phosphate oxidase: pdxH.
  Pyridoxamine <=> Pyridoxal. Pyridoxamine + H2O + Oxygen <=> Pyridoxal + Ammonia + Hydrogen peroxide (R01710, EC 1.4.3.5). Catalysed by pyridoxamine 5'-phosphate oxidase: pdxH.
